Organism: Anaerovirgula multivorans. Proteins placed by automatic annotation (unreviewed entries).

Other members. Genes: SAMN05446037_1001367 (A0A239A658)

Pathway: L-methionine biosynthesis via salvage pathway (amino-acid biosynthesis) in Anaerovirgula multivorans.
